Lipids in Congregibacter litoralis KT71
Subsystem of EMBL GEMs Congregibacter litoralis KT71, a genome-scale metabolic model of Congregibacter litoralis KT71. It holds 5 reactions and 4 genes.
The model file names no subsystems; reactions are grouped by the subsystem or pathway that their identifiers have in BiGG, VMH, KEGG or MetaCyc, so a group may be only a fragment of its pathway.

- Acetyl-CoA + Decanoyl CoA <-> 3-Oxododecanoyl-CoA + Coenzyme A in the cytosol. Acetyl CoA C acyltransferase  decanoyl CoA (EC 2.3.1.16), no gene assigned.
- Acetyl-CoA + Dodecanoyl CoA n C120CoA <-> 3-Oxotetradecanoyl-CoA + Coenzyme A in the cytosol. Acetyl CoA C acyltransferase  dodecanoyl CoA, no gene assigned.
- Nicotinamide adenine dinucleotide + Decanoyl CoA <-> Trans-Dec-2-enoyl-CoA + H+ + Nicotinamide adenine dinucleotide - reduced in the cytosol. Acyl CoA dehydrogenase  decanoyl CoA (EC 1.1.1, 1.3.99.3), encoded by WP_008293550.1 or WP_008295298.1.
- Nicotinamide adenine dinucleotide + Dodecanoyl CoA n C120CoA <-> H+ + Nicotinamide adenine dinucleotide - reduced + Trans Dodec 2 enoyl CoA in the cytosol. Acyl CoA dehydrogenase  dodecanoyl CoA, encoded by WP_008293550.1 or WP_008295298.1.
- Acetyl-CoA + 17 H+ + 6 Malonyl-CoA + 12 Nicotinamide adenine dinucleotide phosphate - reduced -> 6 CO2 + 7 Coenzyme A + 5 H2O + 12 Nicotinamide adenine dinucleotide phosphate + Tetradecanoate (n-C14:0) in the cytosol. B-ketoacyl synthetase (n-C14:0) (EC 2.3.1.41), encoded by WP_008293881.1 and WP_008295253.1.

Genes: WP_008293550.1, WP_008295298.1, WP_008293881.1, WP_008295253.1